1,6-anhydro-N-acetylmuramate degradation in Colwellia demingiae

Class: Amino-sugar metabolism. Proteins placed by automatic annotation (unreviewed entries).

Member: anhydro-N-acetylmuramic acid kinase (EC 2.7.1.170). Genes: anmK (ESZ36_03910, A0A5C6QQ01)
  1,6-anhydro-N-acetyl-beta-muramate + ATP + H2O = N-acetyl-D-muramate 6-phosphate + ADP + H(+) [RHEA:24952]
Member: N-acetylmuramic acid 6-phosphate etherase (EC 4.2.1.126). Genes: murQ (ESZ36_16910, A0A5C6QBF1)
  N-acetyl-D-muramate 6-phosphate + H2O = N-acetyl-D-glucosamine 6-phosphate + (R)-lactate [RHEA:26410]
